Predicted complex APH1A-VIPR1
Organism: Homo sapiens
Complex Portal accession: CPX-14593

Components:
- VIPR1 (Vasoactive intestinal polypeptide receptor 1, UniProt P32241)
- APH1A (Gamma-secretase subunit APH-1A, UniProt Q96BI3)

hu.MAP: huMAP3_05868.1
Evidence: machine learning method evidence used in automatic assertion (ECO:0008004)